Ascorbate and aldarate metabolism - Clostridium hylemonae
KEGG pathway chyl00053
Organism: Clostridium hylemonae (Prokaryotes > Bacteria > Clostridia > Lachnoclostridium)
The steps and any description are KEGG's general ones. This genome's genes are matched to them by orthology.
Class: Metabolism > Carbohydrate metabolism

[Reactions]
D-Glucuronate <=> L-Gulonate. L-Gulonate + NADP+ <=> D-Glucuronate + NADPH + H+ (R01481, EC 1.1.1.2). Catalysed by alcohol dehydrogenase (NADP+): CE91St63_30380.
L-Xylulose 5-phosphate => L-Ribulose 5-phosphate. L-Ribulose 5-phosphate <=> L-Xylulose 5-phosphate (R03244, EC 5.1.3.22). Catalysed by L-ribulose-5-phosphate 3-epimerase: CE91St63_33390.
L-Ribulose 5-phosphate <=> D-Xylulose 5-phosphate (R05850, EC 5.1.3.4). Catalysed by L-ribulose-5-phosphate 4-epimerase: araD_1 (CE91St63_31760), araD_2 (CE91St63_33420).
D-Glucuronolactone <=> D-Glucarate. D-Glucuronolactone + NAD+ + 2 H2O <=> D-Glucarate + NADH + H+ (R02957, EC 1.2.1.3). Catalysed by aldehyde dehydrogenase (NAD+): CE91St63_26390.
2,5-Dioxopentanoate <=> 2-Oxoglutarate. 2,5-Dioxopentanoate + NADP+ + H2O <=> 2-Oxoglutarate + NADPH + H+ (R00264, EC 1.2.1.3). Catalysed by aldehyde dehydrogenase (NAD+): CE91St63_26390.
3-Dehydro-L-gulonate => 3-Dehydro-L-gulonate 6-phosphate. 3-Dehydro-L-gulonate + ATP <=> 3-Dehydro-L-gulonate 6-phosphate + ADP (R07127, EC 2.7.1.53). Catalysed by L-xylulokinase: CE91St63_05510, CE91St63_33380.
